L-proline degradation into L-glutamate in Halopelagius longus

Class: Amino-acid degradation. Proteins placed by automatic annotation (unreviewed entries).

Sub-pathway: L-glutamate from L-proline
Step 1 of 2: proline dehydrogenase (EC 1.5.5.2). Genes: DWB78_03025 (A0A1H1BH64)
  L-proline + a quinone = (S)-1-pyrroline-5-carboxylate + a quinol + H(+) [RHEA:23784]
